# Steroid degradation - Hydrogenophaga sp. SNF1
KEGG pathway hydr00984
Organism: Hydrogenophaga sp. SNF1 (Prokaryotes > Bacteria > Betaproteobacteria > Hydrogenophaga)
The steps and any description are KEGG's general ones. This genome's genes are matched to them by orthology.
Class: Metabolism > Xenobiotics biodegradation and metabolism

## Reactions
3-Hydroxy-9,10-secoandrosta-1,3,5(10)-triene-9,17-dione => 3,4-Dihydroxy-9,10-secoandrosta-1,3,5(10)-triene-9,17-dione. 3-Hydroxy-9,10-secoandrosta-1,3,5(10)-triene-9,17-dione + Reduced FMN + Oxygen <=> 3,4-Dihydroxy-9,10-secoandrosta-1,3,5(10)-triene-9,17-dione + FMN + H2O (R09819, EC 1.14.14.12). Catalysed by 3-hydroxy-9,10-secoandrosta-1,3,5(10)-triene-9,17-dione monooxygenase: SOM08_11240.
(2E)-3-[(3aS,4S,5R,7aS)-5-Hydroxy-7a-methyl-1-oxooctahydro-1H-inden-4-yl]prop-2-enoyl-CoA => 3-[(3aS,4S,5R,7aS)-5-Hydroxy-7a-methyl-1-oxooctahydro-1H-inden-4-yl]-3-hydroxypropanoyl-CoA. (2E)-3-[(3aS,4S,5R,7aS)-5-Hydroxy-7a-methyl-1-oxooctahydro-1H-inden-4-yl]prop-2-enoyl-CoA + H2O <=> 3-[(3aS,4S,5R,7aS)-5-Hydroxy-7a-methyl-1-oxooctahydro-1H-inden-4-yl]-3-hydroxypropanoyl-CoA (R13477, EC 4.2.1.-). Catalysed by enoyl-CoA hydratase: SOM08_16980.
3-[(3aS,4S,5R,7aS)-5-Hydroxy-7a-methyl-1-oxooctahydro-1H-inden-4-yl]-3-oxopropanoyl-CoA => Acetyl-CoA + (3aS,4S,5R,7aS)-5-Hydroxy-7a-methyl-1-oxooctahydro-1H-indene-4-carboxyl-CoA. 3-[(3aS,4S,5R,7aS)-5-Hydroxy-7a-methyl-1-oxooctahydro-1H-inden-4-yl]-3-oxopropanoyl-CoA + CoA <=> (3aS,4S,5R,7aS)-5-Hydroxy-7a-methyl-1-oxooctahydro-1H-indene-4-carboxyl-CoA + Acetyl-CoA (R13479, EC 2.3.1.16). Catalysed by acetyl-CoA acyltransferase: SOM08_14575, SOM08_18100.
9-Carboxy-6-methyl-3,7-dioxononanoyl-CoA => Acetyl-CoA + 7-Carboxy-4-methyl-5-oxoheptanoyl-CoA. 9-Carboxy-6-methyl-3,7-dioxononanoyl-CoA + CoA <=> 7-Carboxy-4-methyl-5-oxoheptanoyl-CoA + Acetyl-CoA (R13483, EC 2.3.1.16). Catalysed by acetyl-CoA acyltransferase: SOM08_14575, SOM08_18100.
(25R)-3-Oxocholest-4-en-26-oyl-CoA <=> (25S)-3-Oxocholest-4-en-26-oyl-CoA (R13462, EC 5.1.99.4). Catalysed by alpha-methylacyl-CoA racemase: SOM08_02945, SOM08_19440, SOM08_20535.
3,24-Dioxocholest-4-en-26-oyl-CoA => Propanoyl-CoA + 3-Oxochol-4-en-24-oyl-CoA. 3,24-Dioxocholest-4-en-26-oyl-CoA + CoA <=> 3-Oxochol-4-en-24-oyl-CoA + Propanoyl-CoA (R13467, EC 2.3.1.16). Catalysed by acetyl-CoA acyltransferase: SOM08_14575, SOM08_18100.
3,22-Dioxochol-4-en-24-oyl-CoA => Acetyl-CoA + 3-Oxopregnene-20-carboxyl-CoA. 3,22-Dioxochol-4-en-24-oyl-CoA + CoA <=> 3-Oxopregnene-20-carboxyl-CoA + Acetyl-CoA (R13471, EC 2.3.1.16). Catalysed by acetyl-CoA acyltransferase: SOM08_14575, SOM08_18100.
